Cellular respiration > oxidative phosphorylation > NADH dehydrogenase complex > assembly > assembly factor (NDUFAF6)
Arabidopsis thaliana, MapMan bin assignment (MapMan store resource 532)

Identifier: 2.4.1.5.7
Parent bin: Cellular respiration > oxidative phosphorylation > NADH dehydrogenase complex > assembly

Genes assigned to this bin (1):
- AT1G62730 (Terpenoid synthases superfamily protein)
